EMBL GEMs Tetrasphaera elongata Lp2: Galactose metabolism
Organism: Tetrasphaera elongata Lp2
3 reactions.
The model file names no subsystems; reactions are grouped by the subsystem or pathway that their identifiers have in BiGG, VMH, KEGG or MetaCyc, so a group may be only a fragment of its pathway.

- Alpha-D-Galactose 1-phosphate + H+ + UTP <-> Diphosphate + UDPgalactose in the cytosol. Galactose 1 phosphate uridylyltransferase (EC 2.7.7.64), no gene assigned.
- H2O + Tryptophanyl-beta-D-glucuronide -> D-Glucuronate + H+ + L-Tryptophan in the cytosol. Beta-glucuronidase (tryptophanyl), no gene assigned.
- L-Tryptophan + UDP-D-glucuronate <-> UDP + Tryptophanyl-beta-D-glucuronide in the cytosol. Glucuronosyltransferase (tryptophanyl), no gene assigned.